EMBL GEMs Ferrimicrobium acidiphilum DSM 19497: Lysine metabolism
Organism: Ferrimicrobium acidiphilum DSM 19497
6 reactions and 5 genes.
The model file names no subsystems; reactions are grouped by the subsystem or pathway that their identifiers have in BiGG, VMH, KEGG or MetaCyc, so a group may be only a fragment of its pathway.

1. Lysine oxygenase, EC 1.13.12.2
   L-Lysine + O2 → CO2 + H+ + H2O + 5-Aminopentanamide  (cytosol)

2. APENTAMAH, EC 3.5.1.30
   H2O + 5-Aminopentanamide → 5-Aminopentanoate + Ammonia  (cytosol)
   Genes: FEAC_RS05485

3. 5-aminopentanoate:2-oxoglutarate aminotransferase, EC 2.6.1.48
   2-Oxoglutarate + 5-Aminopentanoate ⇌ L-Glutamate + 5-Oxopentanoate  (cytosol)
   Genes: FEAC_RS00920

4. Glutarate-semialdehyde:NAD+ oxidoreductase, EC 1.2.1.20
   H2O + NAD+ + 5-Oxopentanoate → 2 H+ + NADH + Glutarate  (cytosol)
   Genes: FEAC_RS07385

5. Glutaryl-CoA synthetase, EC 6.2.1.6
   ATP + CoA + Glutarate → ADP + Phosphate + Glutaryl-CoA  (cytosol)
   Genes: sucD

6. Glutaryl-CoA dehydrogenase (citosol), EC 1.3.99.7
   FAD + H+ + Glutaryl-CoA → Crotonoyl-CoA + CO2 + FADH2  (cytosol)
   Genes: WP_052566219.1